RNA processing > RNA modification > pseudouridylation > tRNA pseudouridine synthase (TruB)
Selaginella moellendorffii, MapMan bin assignment (PLAZA 5.0)

Identifier: 16.5.3.2
Parent bin: RNA processing > RNA modification > pseudouridylation

Genes assigned to this bin (1):
- SMO367G0030
